One subsystem of AGORA2 Mitsuokella jalaludinii ERR1022286, a genome-scale metabolic model of Mitsuokella jalaludinii ERR1022286, version 2.01: 12 reactions and 16 genes.
Reactions are grouped by the subsystem they have in other AGORA2 strains.

- 2 ATP + L-glutamine + H2O + Bicarbonate -> 2 ADP + Carbamoyl phosphate + L-glutamate + 2 H+ + phosphate in the cytoplasm. Carbamoyl-Phosphate Synthase (Glutamine-Hydrolysing) (EC 6.3.5.5), encoded by ERR1022286.contigs.RAST.CDS.913 and ERR1022286.contigs.RAST.CDS.914.
- L-aspartate + Carbamoyl phosphate -> N-Carbamoyl-L-aspartate + H+ + phosphate in the cytoplasm. aspartate carbamoyltransferase (EC 2.1.3.2), encoded by ERR1022286.contigs.RAST.CDS.916.
- (S)-dihydroorotate + H2O <-> N-Carbamoyl-L-aspartate + H+ in the cytoplasm. Dihydroorotase (EC 3.5.2.3), encoded by ERR1022286.contigs.RAST.CDS.915.
- ATP + L-glutamine + H2O + UTP -> ADP + CTP + L-glutamate + 2 H+ + phosphate in the cytoplasm. CTP Synthase (Glutamine) (EC 6.3.4.2), encoded by ERR1022286.contigs.RAST.CDS.2069.
- (S)-dihydroorotate + Ubiquinone-8 -> Orotate + Ubiquinol-8 in the cytoplasm. dihydoorotic acid dehydrogenase (quinone8) (EC 1.3.5.2), encoded by ERR1022286.contigs.RAST.CDS.911 and ERR1022286.contigs.RAST.CDS.912.
- Orotate + 5-Phospho-alpha-D-ribose 1-diphosphate -> Orotidine 5-phosphate + Diphosphate in the cytoplasm. Orotidine-5-phosphate pyrophosphate phosphoribosyltransferase (EC 2.4.2.10), encoded by ERR1022286.contigs.RAST.CDS.909.
- H+ + Orotidine 5-phosphate -> CO2 + UMP in the cytoplasm. Orotidine-5-Phosphate Decarboxylase (EC 4.1.1.23), encoded by ERR1022286.contigs.RAST.CDS.910.
- (S)-dihydroorotate + Menaquinone 8 -> Menaquinol 8 + Orotate in the cytoplasm. dihydroorotic acid (menaquinone-8) (EC 1.3.5.2), encoded by ERR1022286.contigs.RAST.CDS.911 and ERR1022286.contigs.RAST.CDS.912.
- ATP + Uridine -> ADP + H+ + UMP in the cytoplasm. Uridine Kinase (ATP:Uridine) (EC 2.7.1.213, 2.7.1.48), encoded by ERR1022286.contigs.RAST.CDS.2176 or ERR1022286.contigs.RAST.CDS.1615.
- GTP + Uridine -> GDP + H+ + UMP in the cytoplasm. uridine kinase (GTP:Uridine) (EC 2.7.1.48), encoded by ERR1022286.contigs.RAST.CDS.1615 or ERR1022286.contigs.RAST.CDS.2176.
- ITP(3-) + Uridine -> H+ + IDP(3-) + UMP in the cytoplasm. uridine kinase (ITP:Uridine) (EC 2.7.1.48), encoded by ERR1022286.contigs.RAST.CDS.1615 or ERR1022286.contigs.RAST.CDS.2176.
- alpha-D-Ribose 5-phosphate + uracil <-> H2O + Pseudouridine 5-phosphate in the cytoplasm. yUMP synthetase (EC 4.2.1.70), encoded by (ERR1022286.contigs.RAST.CDS.929 and ERR1022286.contigs.RAST.CDS.1842) or (unknown gene and ERR1022286.contigs.RAST.CDS.544 and (ERR1022286.contigs.RAST.CDS.500 or ERR1022286.contigs.RAST.CDS.1072) and unknown genes.

Subsystem: Pyrimidine synthesis